DTDP-L-rhamnose biosynthesis in Pseudoduganella lutea

Class: Carbohydrate biosynthesis. Proteins placed by automatic annotation (unreviewed entries).

Member: dTDP-4-dehydrorhamnose 3,5-epimerase (EC 5.1.3.13). Genes: rfbC (EWM63_17085, A0A4P6KZ19)
  dTDP-4-dehydro-6-deoxy-alpha-D-glucose = dTDP-4-dehydro-beta-L-rhamnose [RHEA:16969]
Member: dTDP-4-dehydrorhamnose reductase (EC 1.1.1.133). Genes: EWM63_14285 (A0A4P6KZ06), rfbD (EWM63_17090, A0A4P6L0T0), EWM63_30460 (A0A4P6L720), EWM63_09590 (A0A4P6L865)
  dTDP-beta-L-rhamnose + NADP(+) = dTDP-4-dehydro-beta-L-rhamnose + NADPH + H(+) [RHEA:21796]
